4-aminobutanoate degradation in Elsinoe ampelina

Class: Amino-acid degradation. Proteins placed by automatic annotation (unreviewed entries).

Member: succinate-semialdehyde dehydrogenase (NAD(+)) (EC 1.2.1.24); succinate-semialdehyde dehydrogenase [NAD(P)(+)] (EC 1.2.1.16); succinate-semialdehyde dehydrogenase (NADP(+)) (EC 1.2.1.79). Genes: BDZ85DRAFT_273892 (A0A6A6GDB5)
  succinate semialdehyde + NAD(+) + H2O = succinate + NADH + 2 H(+) [RHEA:13217]
  succinate semialdehyde + NADP(+) + H2O = succinate + NADPH + 2 H(+) [RHEA:13213]
